Non-homologous end-joining - Clinocottus analis (woolly sculpin)
KEGG pathway cana03450
Organism: Clinocottus analis (woolly sculpin) (Eukaryotes > Animals > Fishes > other Teleostei)
Derived from the reference map by orthology, which does not show that the pathway is active here.
Class: Genetic Information Processing > Replication and repair

Nonhomologous end joining (NHEJ) eliminates DNA double-strand breaks (DSBs) by direct ligation. NHEJ involves binding of the KU heterodimer to double-stranded DNA ends, recruitment of DNA-PKcs (MRX complex in yeast), processing of ends, and recruitment of the DNA ligase IV (LIG4)-XRCC4 complex, which brings about ligation. A recent study shows that bacteria accomplish NHEJ using just two proteins (Ku and DNA ligase), whereas eukaryotes require many factors. NHEJ repairs DSBs at all stages of the cell cycle, bringing about the ligation of two DNA DSBs without the need for sequence homology, and so is error-prone.

Genes
dntt (137779640): DNA nucleotidylexotransferase [K00977; EC 2.7.7.31]
137793068: DNA polymerase lambda-like [K03512; EC 2.7.7.7, 4.2.99.-]
polm (137783990): DNA polymerase mu [K03513; EC 2.7.7.7]
zgc:110269 (137782172): flap endonuclease-1 [K04799; EC 3.1.-.-]
fen1 (137788718): flap endonuclease-1 [K04799; EC 3.1.-.-]
prkdc (137788704): DNA-dependent protein kinase catalytic subunit [K06642; EC 2.7.11.1]
lig4 (137794056): DNA ligase 4 [K10777; EC 6.5.1.1]
mre11a (137790566): double-strand break repair protein MRE11 [K10865]
rad50 (137802824): DNA repair protein RAD50 [K10866; EC 3.6.-.-]
xrcc6 (137789562): ATP-dependent DNA helicase 2 subunit 1 [K10884]
xrcc5 (137782658): ATP-dependent DNA helicase 2 subunit 2 [K10885]
137779284: DNA-repair protein XRCC4 [K10886]
xrcc4 (137784018): DNA-repair protein XRCC4 [K10886]
dclre1c (137791772): DNA cross-link repair 1C protein [K10887; EC 3.1.-.-]
nhej1 (137794291): non-homologous end-joining factor 1 [K10980]
